Organism: Fragaria vesca
Source: PlantRegMap
Method: promoter motif matches that lie in conserved elements or pass the FunTFBS conservation filter

Targets with a functional binding site (FunTFBS) (37):
gene00727-v1.0-hybrid, gene00749-v1.0-hybrid, gene02318-v1.0-hybrid, gene02502-v1.0-hybrid, gene03029-v1.0-hybrid, gene03150-v1.0-hybrid, gene04443-v1.0-hybrid, gene06175-v1.0-hybrid, gene06590-v1.0-hybrid, gene08514-v1.0-hybrid, gene08538-v1.0-hybrid, gene09037-v1.0-hybrid, gene09355-v1.0-hybrid, gene10225-v1.0-hybrid, gene11116-v1.0-hybrid, gene11438-v1.0-hybrid, gene11580-v1.0-hybrid, gene12742-v1.0-hybrid, gene12743-v1.0-hybrid, gene12793-v1.0-hybrid, gene14189-v1.0-hybrid, gene17869-v1.0-hybrid, gene20538-v1.0-hybrid, gene21073-v1.0-hybrid, gene21252-v1.0-hybrid,
gene22399-v1.0-hybrid, gene23655-v1.0-hybrid, gene23716-v1.0-hybrid, gene24195-v1.0-hybrid, gene27223-v1.0-hybrid, gene29269-v1.0-hybrid, gene29558-v1.0-hybrid, gene30706-v1.0-hybrid, gene30834-v1.0-hybrid, gene31095-v1.0-hybrid, gene32431-v1.0-hybrid, gene34438-v1.0-hybrid

Targets with a motif in a conserved element (247):
gene00139-v1.0-hybrid, gene00293-v1.0-hybrid, gene00784-v1.0-hybrid, gene00793-v1.0-hybrid, gene00800-v1.0-hybrid, gene00970-v1.0-hybrid, gene00971-v1.0-hybrid, gene01054-v1.0-hybrid, gene01130-v1.0-hybrid, gene01132-v1.0-hybrid, gene01328-v1.0-hybrid, gene01374-v1.0-hybrid, gene01439-v1.0-hybrid, gene01546-v1.0-hybrid, gene01561-v1.0-hybrid, gene01626-v1.0-hybrid, gene01638-v1.0-hybrid, gene01677-v1.0-hybrid, gene01719-v1.0-hybrid, gene01804-v1.0-hybrid, gene01851-v1.0-hybrid, gene01893-v1.0-hybrid, gene01898-v1.0-hybrid, gene02336-v1.0-hybrid, gene02337-v1.0-hybrid,
gene02450-v1.0-hybrid, gene02483-v1.0-hybrid, gene02485-v1.0-hybrid, gene02689-v1.0-hybrid, gene02736-v1.0-hybrid, gene03140-v1.0-hybrid, gene03507-v1.0-hybrid, gene03508-v1.0-hybrid, gene03597-v1.0-hybrid, gene03609-v1.0-hybrid, gene03860-v1.0-hybrid, gene03861-v1.0-hybrid, gene03892-v1.0-hybrid, gene04169-v1.0-hybrid, gene04323-v1.0-hybrid, gene04418-v1.0-hybrid, gene04870-v1.0-hybrid, gene04976-v1.0-hybrid, gene05039-v1.0-hybrid, gene05040-v1.0-hybrid, gene05265-v1.0-hybrid, gene05352-v1.0-hybrid, gene05353-v1.0-hybrid, gene05592-v1.0-hybrid, gene05874-v1.0-hybrid,
gene05951-v1.0-hybrid, gene05952-v1.0-hybrid, gene06016-v1.0-hybrid, gene06314-v1.0-hybrid, gene06359-v1.0-hybrid, gene06517-v1.0-hybrid, gene06556-v1.0-hybrid, gene06557-v1.0-hybrid, gene06605-v1.0-hybrid, gene06622-v1.0-hybrid, gene06723-v1.0-hybrid, gene07449-v1.0-hybrid, gene08182-v1.0-hybrid, gene08512-v1.0-hybrid, gene08598-v1.0-hybrid, gene08601-v1.0-hybrid, gene08900-v1.0-hybrid, gene08925-v1.0-hybrid, gene09086-v1.0-hybrid, gene09157-v1.0-hybrid, gene09232-v1.0-hybrid, gene09372-v1.0-hybrid, gene09384-v1.0-hybrid, gene09456-v1.0-hybrid, gene09753-v1.0-hybrid,
gene10060-v1.0-hybrid, gene10069-v1.0-hybrid, gene10263-v1.0-hybrid, gene10273-v1.0-hybrid, gene10280-v1.0-hybrid, gene10630-v1.0-hybrid, gene10781-v1.0-hybrid, gene10784-v1.0-hybrid, gene10808-v1.0-hybrid, gene10819-v1.0-hybrid, gene10975-v1.0-hybrid, gene11004-v1.0-hybrid, gene11076-v1.0-hybrid, gene11230-v1.0-hybrid, gene11250-v1.0-hybrid, gene11726-v1.0-hybrid, gene11873-v1.0-hybrid, gene12046-v1.0-hybrid, gene12238-v1.0-hybrid, gene12328-v1.0-hybrid, gene12329-v1.0-hybrid, gene12396-v1.0-hybrid, gene12492-v1.0-hybrid, gene12552-v1.0-hybrid, gene12726-v1.0-hybrid,
gene13029-v1.0-hybrid, gene13057-v1.0-hybrid, gene13195-v1.0-hybrid, gene13331-v1.0-hybrid, gene13409-v1.0-hybrid, gene13420-v1.0-hybrid, gene13456-v1.0-hybrid, gene13489-v1.0-hybrid, gene13851-v1.0-hybrid, gene14403-v1.0-hybrid, gene14646-v1.0-hybrid, gene14651-v1.0-hybrid, gene14652-v1.0-hybrid, gene14683-v1.0-hybrid, gene14684-v1.0-hybrid, gene14692-v1.0-hybrid, gene14749-v1.0-hybrid, gene15021-v1.0-hybrid, gene15036-v1.0-hybrid, gene15232-v1.0-hybrid, gene15346-v1.0-hybrid, gene15427-v1.0-hybrid, gene15492-v1.0-hybrid, gene15617-v1.0-hybrid, gene15861-v1.0-hybrid,
gene15866-v1.0-hybrid, gene15945-v1.0-hybrid, gene15946-v1.0-hybrid, gene15949-v1.0-hybrid, gene16148-v1.0-hybrid, gene16235-v1.0-hybrid, gene16487-v1.0-hybrid, gene16505-v1.0-hybrid, gene16545-v1.0-hybrid, gene16570-v1.0-hybrid, gene16634-v1.0-hybrid, gene16801-v1.0-hybrid, gene17246-v1.0-hybrid, gene17555-v1.0-hybrid, gene17613-v1.0-hybrid, gene17734-v1.0-hybrid, gene17915-v1.0-hybrid, gene17979-v1.0-hybrid, gene18348-v1.0-hybrid, gene18376-v1.0-hybrid, gene18435-v1.0-hybrid, gene18500-v1.0-hybrid, gene18538-v1.0-hybrid, gene19000-v1.0-hybrid, gene19001-v1.0-hybrid,
gene19005-v1.0-hybrid, gene19679-v1.0-hybrid, gene19791-v1.0-hybrid, gene19834-v1.0-hybrid, gene19922-v1.0-hybrid, gene19952-v1.0-hybrid, gene19953-v1.0-hybrid, gene19995-v1.0-hybrid, gene20300-v1.0-hybrid, gene20540-v1.0-hybrid, gene20659-v1.0-hybrid, gene20864-v1.0-hybrid, gene21060-v1.0-hybrid, gene21169-v1.0-hybrid, gene21410-v1.0-hybrid, gene21436-v1.0-hybrid, gene21524-v1.0-hybrid, gene21599-v1.0-hybrid, gene21623-v1.0-hybrid, gene21680-v1.0-hybrid, gene21789-v1.0-hybrid, gene22060-v1.0-hybrid, gene22181-v1.0-hybrid, gene22576-v1.0-hybrid, gene22660-v1.0-hybrid,
gene23087-v1.0-hybrid, gene23227-v1.0-hybrid, gene23228-v1.0-hybrid, gene23331-v1.0-hybrid, gene23395-v1.0-hybrid, gene23396-v1.0-hybrid, gene23406-v1.0-hybrid, gene23550-v1.0-hybrid, gene23866-v1.0-hybrid, gene24015-v1.0-hybrid, gene24144-v1.0-hybrid, gene24356-v1.0-hybrid, gene24365-v1.0-hybrid, gene24502-v1.0-hybrid, gene24813-v1.0-hybrid, gene24905-v1.0-hybrid, gene25196-v1.0-hybrid, gene25221-v1.0-hybrid, gene25444-v1.0-hybrid, gene25579-v1.0-hybrid, gene25768-v1.0-hybrid, gene25985-v1.0-hybrid, gene26224-v1.0-hybrid, gene26483-v1.0-hybrid, gene26648-v1.0-hybrid,
gene26897-v1.0-hybrid, gene26913-v1.0-hybrid, gene27059-v1.0-hybrid, gene27113-v1.0-hybrid, gene27312-v1.0-hybrid, gene27462-v1.0-hybrid, gene27472-v1.0-hybrid, gene27575-v1.0-hybrid, gene27737-v1.0-hybrid, gene27891-v1.0-hybrid, gene27949-v1.0-hybrid, gene28189-v1.0-hybrid, gene28333-v1.0-hybrid, gene28443-v1.0-hybrid, gene28471-v1.0-hybrid, gene28494-v1.0-hybrid, gene28672-v1.0-hybrid, gene29218-v1.0-hybrid, gene29675-v1.0-hybrid, gene29967-v1.0-hybrid, gene30027-v1.0-hybrid, gene30097-v1.0-hybrid, gene30211-v1.0-hybrid, gene30229-v1.0-hybrid, gene30303-v1.0-hybrid,
gene30304-v1.0-hybrid, gene30305-v1.0-hybrid, gene30525-v1.0-hybrid, gene30563-v1.0-hybrid, gene30571-v1.0-hybrid, gene30579-v1.0-hybrid, gene30802-v1.0-hybrid, gene30829-v1.0-hybrid, gene30882-v1.0-hybrid, gene30981-v1.0-hybrid, gene31404-v1.0-hybrid, gene31528-v1.0-hybrid, gene31569-v1.0-hybrid, gene31574-v1.0-hybrid, gene31817-v1.0-hybrid, gene31902-v1.0-hybrid, gene32305-v1.0-hybrid, gene32658-v1.0-hybrid, gene33825-v1.0-hybrid, gene34730-v1.0-hybrid, gene34777-v1.0-hybrid, gene34972-v1.0-hybrid

Regulon: gene26007-v1.0-hybrid targets
